Organism: Caballeronia telluris. Proteins placed by automatic annotation (unreviewed entries).

Member: glucosamine-1-phosphate N-acetyltransferase (EC 2.3.1.157); UDP-N-acetylglucosamine diphosphorylase (EC 2.7.7.23). Genes: glmU (AWB66_03780, A0A158J3L6)
  alpha-D-glucosamine 1-phosphate + acetyl-CoA = N-acetyl-alpha-D-glucosamine 1-phosphate + CoA + H(+) [RHEA:13725]
  N-acetyl-alpha-D-glucosamine 1-phosphate + UTP + H(+) = UDP-N-acetyl-alpha-D-glucosamine + diphosphate [RHEA:13509]
Member: UDP-3-O-(3-hydroxymyristoyl)glucosamine N-acyltransferase (EC 2.3.1.191). Genes: lpxD (AWB66_02327, A0A158HHS3)
  a UDP-3-O-[(3R)-3-hydroxyacyl]-alpha-D-glucosamine + a (3R)-hydroxyacyl-[ACP] = a UDP-2-N,3-O-bis[(3R)-3-hydroxyacyl]-alpha-D-glucosamine + holo-[ACP] + H(+) [RHEA:53836]
Member: lipid-A-disaccharide synthase (EC 2.4.1.182). Genes: lpxB (AWB66_02324, A0A158HGM2)
  a lipid X + a UDP-2-N,3-O-bis[(3R)-3-hydroxyacyl]-alpha-D-glucosamine = a lipid A disaccharide + UDP + H(+) [RHEA:67828]

Pathway: LPS lipid A biosynthesis (bacterial outer membrane biogenesis) in Caballeronia telluris.
